Leucine Biosynthesis (SMP0395303)

Organism: Dialister invisus DSM 15470
Category: Metabolite Pathway / Metabolic
Propagated by homology from SMP0000831

Summary
Leucine biosynthesis involves a five-step conversion process starting with the valine precursor 2-keto-isovalerate interacting with acetyl-CoA and water through a 2-isopropylmalate synthase resulting in Coenzyme A, hydrogen Ion and 2-isopropylmalic acid. The latter compound reacts with isopropylmalate isomerase which dehydrates the compound resulting in a Isopropylmaleate. This compound reacts with water through a isopropylmalate isomerase resulting in 3-isopropylmalate. This compound interacts with a NAD-driven D-malate / 3-isopropylmalate dehydrogenase results in 2-isopropyl-3-oxosuccinate. This compound interacts spontaneously with hydrogen resulting in the release of carbon dioxide and ketoleucine. Ketoleucine interacts in a reversible reaction with L-glutamic acid through a branched-chain amino-acid aminotransferase resulting in Oxoglutaric acid and L-leucine. L-leucine can then be exported outside the cytoplasm through a transporter: L-amino acid efflux transporter. In the final step, ketoleucine can be catalyzed to form L-leucine by branched-chain amino-acid aminotransferase (IlvE) and tyrosine aminotransferase (TryB). L-Glutamic acid can also be transformed into oxoglutaric acid by these two enzymes. Tyrosine aminotransferase can be suppressed by lecuine, and inhibited by 2-keto-isovarlerate and its end product, tyrosine. 2-ketoisocaproate can not be introduced if 2-keto-isovarlerate inhibit TyrB and IlvE is absent.

Proteins
Transporter; Pyridoxamine 5'-phosphate oxidase; Coenzyme A biosynthesis bifunctional protein coaBC; Uncharacterized protein

Genes in the diagram
GCWU000321_01244, GCWU000321_01132, GCWU000321_01979, GCWU000321_01563, coaBC, GCWU000321_00831

Compounds and other labels in the diagram
2-Isopropyl-3-oxosuccinate; 2-Isopropylmalic acid; 3-Isopropylmalate; 3-Methyl-2-oxovaleric acid; 4Fe-4S; Acetyl-CoA; Carbon dioxide; Coenzyme A; Hydrogen Ion; Isopropylmaleate; Ketoleucine; L-Glutamic acid; L-Leucine; NAD; NADH; Oxoglutaric acid; Protein; Water

Reactions among these elements
1. 2-Isopropyl-3-oxosuccinate + Hydrogen Ion => Carbon dioxide + Ketoleucine